Organism: Mucilaginibacter hurinus. Proteins placed by automatic annotation (unreviewed entries).

Sub-pathway: CMP-3-deoxy-D-manno-octulosonate from 3-deoxy-D-manno-octulosonate and CTP
Step 1 of 1: 3-deoxy-manno-octulosonate cytidylyltransferase (EC 2.7.7.38). Genes: kdsB (DJ568_00670, A0A367GU96)
  3-deoxy-alpha-D-manno-oct-2-ulosonate + CTP = CMP-3-deoxy-beta-D-manno-octulosonate + diphosphate [RHEA:23448]

Pathway: CMP-3-deoxy-D-manno-octulosonate biosynthesis (nucleotide-sugar biosynthesis) in Mucilaginibacter hurinus.
